Organism: Micromonospora phaseoli. Proteins placed by automatic annotation (unreviewed entries).

Member: phosphate acyltransferase (EC 2.3.1.274). Genes: plsX (SAMN05443287_101162, A0A1H6RBX0)
  a fatty acyl-[ACP] + phosphate = an acyl phosphate + holo-[ACP] [RHEA:42292]
Other members. Genes: SAMN05443287_101290 (A0A1H6RKG5), SAMN05443287_10217 (A0A1H6TZK8)

Pathway: phospholipid metabolism (lipid metabolism) in Micromonospora phaseoli.
